Phytohormone action > auxin > conjugation and degradation > indole-3-acetic acid dioxygenase
Lotus japonicus, MapMan bin assignment (MapMan store resource 543)

Identifier: 11.2.3.4
Parent bin: Phytohormone action > auxin > conjugation and degradation

Genes assigned to this bin (3):
- lotjagi2g1v0351100
- lotjagi2g1v0351600
- lotjagi2g1v0351400
